Cellular respiration > tricarboxylic acid cycle > aconitase
Sorghum bicolor, MapMan bin assignment (PLAZA 5.0)

Identifier: 2.3.2
Parent bin: Cellular respiration > tricarboxylic acid cycle

Genes assigned to this bin (4):
LOC8057404 LOC8064309 LOC8080745 LOC8085012
